Organism: Rubripirellula tenax. Proteins placed by automatic annotation (unreviewed entries).

Other members. Genes: Poly51_58570 (A0A5C6EAK4)

Pathway: (R,R)-butane-2,3-diol biosynthesis (polyol metabolism) in Rubripirellula tenax.
